N(7)-methylguanine-tRNA biosynthesis in Moellerella wisconsensis ATCC 35017

Class: tRNA modification. Proteins placed by automatic annotation (unreviewed entries).

Member: tRNA (guanine(46)-N(7))-methyltransferase (EC 2.1.1.33). Genes: trmB (M992_2819, A0A0N0Z726)
  guanosine(46) in tRNA + S-adenosyl-L-methionine = N(7)-methylguanosine(46) in tRNA + S-adenosyl-L-homocysteine [RHEA:42708]
